Riboflavin metabolism - Aethina tumida (small hive beetle)
KEGG pathway atd00740
Organism: Aethina tumida (small hive beetle) (Eukaryotes > Animals > Insects > Coleoptera)
Derived from the reference map by orthology, which does not show that the pathway is active here.
Class: Metabolism > Metabolism of cofactors and vitamins

Reactions
* Riboflavin => FMN. ATP + Riboflavin <=> ADP + FMN (R00549, EC 2.7.1.26). Catalysed by riboflavin kinase: 109609239.
* FMN => FAD. ATP + FMN <=> Diphosphate + FAD (R00161, EC 2.7.7.2). Catalysed by FAD synthetase: 109594078.
* FMN => Riboflavin. FMN + H2O <=> Riboflavin + Orthophosphate (R00548, EC 3.1.3.2). Catalysed by low molecular weight phosphotyrosine protein phosphatase: 109601899; lysosomal acid phosphatase: 109597830, 109600894, 109600902, 109600903, 109600934, 109602966, Acph-1 (109602985), 109609248.
* Riboflavin => Reduced riboflavin. Reduced riboflavin + NADP+ <=> Riboflavin + NADPH + H+ (R05707, EC 1.5.1.30). Catalysed by biliverdin reductase / flavin reductase: 109595167.
* FAD => FADH2. FAD + NADPH + H+ <=> FADH2 + NADP+ (R09520, EC 1.5.1.30). Catalysed by biliverdin reductase / flavin reductase: 109595167.
